Lipoteichoic acid biosynthesis in Lactococcus fujiensis JCM 16395

Class: Cell wall biogenesis. Proteins placed by automatic annotation (unreviewed entries).

Member: D-alanine--[D-alanyl-carrier protein] ligase (EC 6.2.1.54). Genes: dltA (RT41_GL001207, A0A2A5RHY6)
  holo-[D-alanyl-carrier protein] + D-alanine + ATP = D-alanyl-[D-alanyl-carrier protein] + AMP + diphosphate [RHEA:55132]
Other members. Genes: RT41_GL001206 (A0A2A5RHT5), dltC (RT41_GL001205, A0A2A5RI09), RT41_GL000499 (A0A2A5RIY1), RT41_GL000001 (A0A2A5RP73)
